# Mycobacterium tuberculosis variant bovis BCG Russia 368

Carbohydrate-active enzymes of this genome, by CAZy family (locus or protein name [GenBank protein]).
Taxonomy ID: 33892
Lineage: cellular organisms; Bacteria; Bacillati; Actinomycetota; Actinomycetes; Mycobacteriales; Mycobacteriaceae; Mycobacterium; Mycobacterium tuberculosis complex; Mycobacterium tuberculosis; Mycobacterium tuberculosis variant bovis
Glycoside Hydrolases (GH) in 32 proteins; GlycosylTransferases (GT) in 45 proteins; Carbohydrate Esterases (CE) in 15 proteins; Carbohydrate-Binding Modules (CBM) in 5 proteins

GH3 (2): BCGR_0215 (BglS) [ALA76533.1]; BCGR_0272 [ALA76590.1]
GH5 (1): BCGR_3363 [ALA79680.1]
GH6 (1): BCGR_0072 (Cela1) [ALA76390.1]
GH12 (1): BCGR_1219 (Cela2B) (fragment) [ALA77536.1]
GH13 (5): BCGR_1484 (GlgE) [ALA77801.1]; BCGR_1723 (TreY) [ALA78040.1]; BCGR_2699 (AglA) [ALA79016.1]; BCGR_0146 (TreS) [ALA76464.1]; BCGR_1721 (TrezB) (fragment) [ALA78038.1]
GH15 (1): BCGR_2618 [ALA78935.1]
GH16 (1): BCGR_0352 [ALA76670.1]
GH23 (1): BCGR_4261 (fragment) [ALA80576.1]
GH38 (1): BCGR_0722 [ALA77039.1]
GH57 (1): BCGR_3292 [ALA79609.1]
GH65 (2): BCGR_2190 (Otsb1) [ALA78507.1]; BCGR_3744 [ALA80059.1]
GH76 (1): BCGR_0406 [ALA76724.1]
GH77 (1): BCGR_1953 (MalQ) [ALA78270.1]
GH92 (1): BCGR_0648 [ALA76965.1]
GH183 (2): BCGR_1914 [ALA78231.1]; BCGR_4058 [ALA80373.1]
GHnc (7): BCGR_2602 (RpfD) (fragment) [ALA78919.1]; BCGR_0963 (RpfA) [ALA77280.1]; BCGR_2062 (RpfC) [ALA78379.1]; BCGR_1379 [ALA77696.1]; BCGR_1136 (LpqU) [ALA77453.1]; BCGR_2676 (RpfE) [ALA78993.1]; BCGR_2757 [ALA79074.1]
GT1 (6): BCGR_3218 [ALA79535.1]; BCGR_1683 [ALA78000.1]; BCGR_1685 [ALA78002.1]; BCGR_3215 (fragment) [ALA79532.1]; BCGR_2968 [ALA79285.1]; BCGR_3214 (fragment) [ALA79531.1]
GT2 (13): BCGR_0599 [ALA76916.1]; BCGR_4137 [ALA80452.1]; BCGR_1675 (fragment) [ALA77992.1]; BCGR_3213 [ALA79530.1]; BCGR_1667 [ALA77984.1]; BCGR_3558 (Wbbl1) [ALA79875.1]; BCGR_2245 (Ppm1) [ALA78562.1]; BCGR_0775 [ALA77092.1]; BCGR_1684 (Wbbl2) (fragment) [ALA78001.1]; BCGR_4141 [ALA80456.1]; BCGR_3973 [ALA80288.1]; BCGR_4164 [ALA80479.1]; BCGR_1677 [ALA77994.1]
GT4 (8): BCGR_0536 [ALA76854.1]; BCGR_2850 (PimA) [ALA79167.1]; BCGR_0618 (PimB) [ALA76935.1]; BCGR_0258 [ALA76576.1]; BCGR_1918 (fragment) [ALA78235.1]; BCGR_1359 [ALA77676.1]; BCGR_3293 [ALA79610.1]; BCGR_2385 [ALA78702.1]
GT20 (1): BCGR_3834 (OtsA) [ALA80149.1]
GT28 (1): BCGR_2352 (MurG) [ALA78669.1]
GT35 (1): BCGR_1485 (GlgP) [ALA77802.1]
GT39 (1): BCGR_1115 [ALA77432.1]
GT51 (2): BCGR_4030 (Pona2) [ALA80345.1]; BCGR_0059 [ALA76377.1]
GT53 (3): BCGR_4149 (EmbC) [ALA80464.1]; BCGR_4151 (EmbB) [ALA80466.1]; BCGR_4150 (EmbA) [ALA80465.1]
GT81 (1): BCGR_1355 [ALA77672.1]
GT83 (1): BCGR_1784 [ALA78101.1]
GT85 (1): BCGR_4148 (fragment) [ALA80463.1]
GT87 (2): BCGR_1302 (PimE) (fragment) [ALA77619.1]; BCGR_2378 [ALA78695.1]
GT89 (1): BCGR_4161 [ALA80476.1]
GT119 (2): BCGR_2353 (FtsW) [ALA78670.1]; BCGR_0021 (RodA) [ALA76339.1]
GTnc (1): BCGR_2900 [ALA79217.1]
CE1 (5): BCGR_0150 (FbpC) [ALA76468.1]; BCGR_4160 (FbpA) [ALA80475.1]; BCGR_1050 (fragment) [ALA77367.1]; BCGR_2064 (FbpB) [ALA78381.1]; BCGR_4159 (FbpD) [ALA80474.1]
CE4 (1): BCGR_1228 [ALA77545.1]
CE5 (6): BCGR_1921 (Cut1) [ALA78238.1]; BCGR_2505 (Cut2) [ALA78822.1]; BCGR_4075 (Cut5) [ALA80390.1]; BCGR_3795 (Cut4) [ALA80110.1]; BCGR_2163 (Cfp21) [ALA78480.1]; BCGR_3794 (Cut3) [ALA80109.1]
CE9 (1): BCGR_3673 (NagA) [ALA79988.1]
CE14 (2): BCGR_1208 (McA) [ALA77525.1]; BCGR_1315 (MshB) [ALA77632.1]
CBM13 (1): BCGR_1578 [ALA77895.1]
CBM48+GH13 (3): BCGR_1724 (TreX) [ALA78041.1]; BCGR_1483 (GlgB) [ALA77800.1]; BCGR_1722 (TrezA) (fragment) [ALA78039.1]
CBM50+CBM50 (1): BCGR_1440 [ALA77757.1]